Organism: Imtechella halotolerans JCM 17677, genome GCF_028743515.2 (Bacteroidota); 5 of 7 orthologous groups of one pathway present.

- SsuD, Pyrimidine monooxygenase RutA (COG2141; EC 1.14.99.46): PT603_RS05965 (WP_008241368.1, 342 aa)
- RidA, Enamine deaminase RidA (COG0251; EC 3.5.99.10): PT603_RS07255 (WP_008240476.1, 126 aa), PT603_RS08595 (WP_008239455.1, 148 aa)
- NfnB, Malonic semialdehyde reductase (COG0778; EC 1.1.1.298): PT603_RS05950 (WP_008241364.1, 199 aa), PT603_RS06165 (WP_008239866.1, 210 aa)
- YdfG, 3-hydroxy acid dehydrogenase (COG4221; 1.1.1.298;EC 1.1.1.381): PT603_RS10810 (WP_008236590.1, 254 aa)
- RutF, NADH-flavin reductase (COG1853; EC 1.5.1.42): PT603_RS10125 (WP_008236840.1, 294 aa)
Not found in this genome: PncA (COG1335), UraA (COG2233)

Pathway or system: Pyrimidine degradation.
